AGORA2 Lactobacillus oligofermentans DSM 15707 LMG 22743: genome-scale metabolic model of Lactobacillus oligofermentans DSM 15707 LMG 22743 (version 2.01)
AGORA2 reconstructs the metabolism of human-associated microbes: drafts from KBase/ModelSEED refined with the DEMETER pipeline (Heinken et al. 2023, PMID 36658342).

The model has 979 reactions, 929 metabolites and 526 genes. Metabolites by compartment: cytoplasm 800, extracellular 129.
Reactions are grouped by the subsystem they have in other AGORA2 strains.

Subsystems (reactions, genes):
- Glycerophospholipid metabolism: 142, 18
- Transport, extracellular: 141, 82
- Exchange/demand reaction: 139, 111
- Fatty acid synthesis: 75, 7
- Cell wall biosynthesis: 57, 22
- Nucleotide interconversion: 51, 29
- Pentose phosphate pathway: 24, 22
- Glycolysis/gluconeogenesis: 23, 20
- Pyrimidine synthesis: 23, 16
- Peptide metabolism: 18, 2
- Aminosugar metabolism: 13, 14
- Folate metabolism: 13, 8
- Pyruvate metabolism: 12, 14
- Ubiquinone and other terpenoid-quinone biosynthesis: 12, 1
- Starch and sucrose metabolism: 12, 5
- Purine synthesis: 11, 13
- Glycine, serine, alanine, and threonine metabolism: 11, 13
- Terpenoid backbone biosynthesis: 11, 4
- NAD metabolism: 10, 7
- Valine, leucine, and isoleucine metabolism: 9, 5
- Purine catabolism: 8, 9
- Arginine and proline metabolism: 8, 7
- Butanoate metabolism: 8, 8
- CoA synthesis: 8, 7
- Methionine and cysteine metabolism: 8, 7
- Pyrimidine catabolism: 8, 5
- Vitamin B6 metabolism: 7, 4
- Alanine and aspartate metabolism: 7, 7
- Respiration: 7, 10
- Citric acid cycle: 7, 5
- Thiamine metabolism: 7, 8
- Vitamin B12 metabolism: 6, 0
- Fructose and mannose metabolism: 6, 8
- Lysine metabolism: 5, 4
- Plant polysaccharide degradation: 5, 5
- Squalene and cholesterol synthesis: 5, 5
- Galactose metabolism: 5, 8
- Glyoxylate and dicarboxylate metabolism: 5, 4
- Pentose and glucuronate interconversions: 4, 7
- Nucleotide salvage pathway: 4, 4
- Cholesterol metabolism: 4, 3
- Vitamin B2 metabolism: 4, 5
- Propanoate metabolism: 3, 3
- Glutathione metabolism: 3, 3
- Inositol phosphate metabolism: 3, 1
- Benzoate degradation: 2, 3
- Nucleotide sugar metabolism: 2, 3
- Urea cycle: 2, 1
- Lipopolysaccharide biosynthesis: 2, 2
- Glutamate metabolism: 2, 2
- Fatty acid oxidation: 1, 1
- Ascorbate and aldarate metabolism: 1, 1
- Biotin metabolism: 1, 2
- Heme synthesis: 1, 1
- tRNA Charging: 1, 1
- Miscellaneous: 1, 0
- Biosynthesis of siderophore group nonribosomal peptides: 1, 1
- Oxidative phosphorylation: 1, 1
- Tryptophan metabolism: 1, 1
- Methane metabolism: 1, 1
- Lipoate metabolism: 1, 1
- Naphthalene degradation: 1, 1
- ROS detoxification: 1, 2
- Others: 1, 1
- Sulfur metabolism: 1, 2
- Tyrosine metabolism: 1, 2
- Reactions with no subsystem: 1, 0